Biotin metabolism in Providencia stuartii MRSN 2154
Subsystem of AGORA2 Providencia stuartii MRSN 2154, a genome-scale metabolic model of Providencia stuartii MRSN 2154, version 2.01. It holds 17 reactions and 10 genes.
Reactions are grouped by the subsystem they have in other AGORA2 strains.

- L-alanine + H+ + Pimeloyl-CoA ⇌ 8-Amino-7-oxononanoate + CO2 + CoA in the cytoplasm. 8-amino-7-oxononanoate synthase (EC 2.3.1.47), no gene assigned.
- 8-Amino-7-oxononanoate + S-Adenosyl-L-methionine ⇌ S-Adenosyl-4-methylthio-2-oxobutanoate + 7,8-Diaminononanoate in the cytoplasm. adenosylmethionine-8-amino-7-oxononanoate transaminase (EC 2.6.1.62), encoded by 1157951.4.3201.peg.
- ATP + CO2 + 7,8-Diaminononanoate → ADP + Dethiobiotin + 3 H+ + phosphate in the cytoplasm. dethiobiotin synthase (EC 6.3.3.3), encoded by 1157951.4.3205.peg.
- S-Adenosyl-L-methionine + Dethiobiotin + Sulfur → Biotin + 5-Deoxyadenosine + H+ + L-methionine in the cytoplasm. Biotin synthase (EC 2.8.1.6), encoded by 1157951.4.3202.peg.
- Biotin amide + H2O ⇌ Biotin + Ammonium in the cytoplasm. Biotin-amide amidohydrolase, encoded by S70_RS10965 or argE.
- Holocarboxylase (biotin covalent bound to Lys residue of apoC) + ATP + Bicarbonate → ADP + Carboxybiotin-carboxyl-carrier protein + H+ + phosphate in the cytoplasm. biotin-carboxyl-carrier-protein:carbon-dioxide ligase (ADP-forming), encoded by (S70_RS13645 and S70_RS13640 and unknown gene and S70_RS11065) or purK.
- Biocytin + H2O → Biotin + L-lysine in the cytoplasm. Biotinidase (Biotin) (EC 3.5.1.12), encoded by argE or S70_RS10965.
- S-Adenosyl-L-methionine + Malonyl-CoA → S-Adenosyl-L-homocysteine + Malonyl-CoA methyl ester in the cytoplasm. Malonyl-CoA methyltransferase BioC (EC 2.1.1.197), no gene assigned.
- H+ + Malonyl-[acyl-carrier protein] + Malonyl-CoA methyl ester → 3-ketoglutaryl-ACP methyl ester + CO2 + CoA in the cytoplasm. Malonyl-CoA condensation catalyzed by FabH, no gene assigned.
- 3-ketoglutaryl-ACP methyl ester + H+ + NADPH → 3-hydroxyglutaryl-ACP methyl ester + NADP+ in the cytoplasm. 3-ketoacyl-ACP-reductase (FabG), no gene assigned.
- 3-hydroxyglutaryl-ACP methyl ester → Enoylglutaryl-ACP methyl ester + H2O in the cytoplasm. 3-hydroxyacyl-ACP-dehydratase (FabZ), no gene assigned.
- Enoylglutaryl-ACP methyl ester + H+ + NADPH → Glutaryl-ACP methyl ester + NADP+ in the cytoplasm. Enoyl-ACP-reductase (FabI), no gene assigned.
- Glutaryl-ACP methyl ester + H+ + Malonyl-[acyl-carrier protein] → 3-ketopimeloyl-ACP methyl ester + acyl carrier protein + CO2 in the cytoplasm. Glutaryl-ACP condensation catalyzed by FabB or FabF, no gene assigned.
- 3-ketopimeloyl-ACP methyl ester + H+ + NADPH → 3-hydroxypimeloyl-ACP methyl ester + NADP+ in the cytoplasm. 3-ketoacyl-ACP-reductase (FabG), no gene assigned.
- 3-hydroxypimeloyl-ACP methyl ester → Enoylpimeloyl-ACP methyl ester + H2O in the cytoplasm. 3-hydroxyacyl-ACP-dehydratase (FabZ), no gene assigned.
- Enoylpimeloyl-ACP methyl ester + H+ + NADPH → NADP+ + Pimeloyl-ACP methyl ester in the cytoplasm. Enoyl-ACP-reductase (FabI), no gene assigned.
- H2O + Pimeloyl-ACP methyl ester → H+ + methanol + Pimeloyl-ACP in the cytoplasm. Cleavage of ester from pimeloyl-ACP methyl ester (BioH) (EC 3.1.1.85), encoded by 1157951.4.1847_4.peg.